Pathway: Glycerophospholipid metabolism - Paracoccus methylovorus
KEGG pathway pmeh00564
Organism: Paracoccus methylovorus (Prokaryotes > Bacteria > Alphaproteobacteria > Paracoccus)
Projected from a reference pathway through KEGG orthologs, so not all of it need apply to this organism.
Class: Metabolism > Lipid metabolism

## Phosphatidylcholine (PC) biosynthesis, PE => PC (module M00091, complete in this genome)
(1) Phosphatidylethanolamine => Phosphatidyl-N-methylethanolamine. S-Adenosyl-L-methionine + Phosphatidylethanolamine <=> S-Adenosyl-L-homocysteine + Phosphatidyl-N-methylethanolamine (R02056, EC 2.1.1.17). Catalysed by phosphatidylethanolamine/phosphatidyl-N-methylethanolamine N-methyltransferase: JWJ88_12870.
(2) Phosphatidyl-N-methylethanolamine => Phosphatidyl-N-dimethylethanolamine. S-Adenosyl-L-methionine + Phosphatidyl-N-methylethanolamine <=> S-Adenosyl-L-homocysteine + Phosphatidyl-N-dimethylethanolamine (R03424, EC 2.1.1.71). Catalysed by phosphatidylethanolamine/phosphatidyl-N-methylethanolamine N-methyltransferase: JWJ88_12870.
(3) Phosphatidyl-N-dimethylethanolamine => Phosphatidylcholine. S-Adenosyl-L-methionine + Phosphatidyl-N-dimethylethanolamine <=> S-Adenosyl-L-homocysteine + Phosphatidylcholine (R01320, EC 2.1.1.71). Catalysed by phosphatidylethanolamine/phosphatidyl-N-methylethanolamine N-methyltransferase: JWJ88_12870.

## Phosphatidylethanolamine (PE) biosynthesis, PA => PS => PE (module M00093, complete in this genome)
(1) Phosphatidate => CDP-diacylglycerol. CTP + Phosphatidate <=> Diphosphate + CDP-diacylglycerol (R01799, EC 2.7.7.41). Catalysed by phosphatidate cytidylyltransferase: JWJ88_20355, JWJ88_06330.
(2) CDP-diacylglycerol => Phosphatidylserine. CDP-diacylglycerol + L-Serine <=> CMP + Phosphatidylserine (R01800, EC 2.7.8.8). Catalysed by CDP-diacylglycerol---serine O-phosphatidyltransferase: pssA (JWJ88_12875).
(3) Phosphatidylserine => Phosphatidylethanolamine. Phosphatidylserine <=> Phosphatidylethanolamine + CO2 (R02055, EC 4.1.1.65). Catalysed by phosphatidylserine decarboxylase: JWJ88_12880.

## Further reactions
sn-Glycero-3-phosphocholine => sn-Glycerol 3-phosphate + Choline. sn-Glycero-3-phosphocholine + H2O <=> Choline + sn-Glycerol 3-phosphate (R01030, EC 3.1.4.46). Catalysed by glycerophosphoryl diester phosphodiesterase: JWJ88_12200.
sn-Glycerol 3-phosphate <=> Glycerone phosphate. sn-Glycerol 3-phosphate + NAD+ <=> Glycerone phosphate + NADH + H+ (R00842, EC 1.1.1.94). Catalysed by glycerol-3-phosphate dehydrogenase (NAD(P)+): JWJ88_06625.
1-Acyl-sn-glycerol 3-phosphate => Phosphatidate. Phosphatidate + CoA <=> 1-Acyl-sn-glycerol 3-phosphate + Acyl-CoA (R02241, EC 2.3.1.51). Catalysed by 1-acyl-sn-glycerol-3-phosphate acyltransferase: JWJ88_06690.
sn-Glycerol 3-phosphate <=> Glycerone phosphate. sn-Glycerol 3-phosphate + NADP+ <=> Glycerone phosphate + NADPH + H+ (R00844, EC 1.1.1.94). Catalysed by glycerol-3-phosphate dehydrogenase (NAD(P)+): JWJ88_06625.
sn-Glycerol 3-phosphate <=> Glycerone phosphate. sn-Glycerol 3-phosphate + FAD <=> Glycerone phosphate + FADH2 (R00848, EC 1.1.5.3). Catalysed by glycerol-3-phosphate dehydrogenase: glpD (JWJ88_16125).
sn-Glycerol 3-phosphate => CDP-glycerol. CTP + sn-Glycerol 3-phosphate <=> Diphosphate + CDP-glycerol (R00856, EC 2.7.7.39). Catalysed by glycerol-3-phosphate cytidylyltransferase: tagD (JWJ88_00945).
sn-Glycerol 3-phosphate => 1-Acyl-sn-glycerol 3-phosphate. Acyl phosphate + sn-Glycerol 3-phosphate <=> 1-Acyl-sn-glycerol 3-phosphate + Orthophosphate (R12241, EC 2.3.1.275). Catalysed by acyl phosphate:glycerol-3-phosphate acyltransferase: plsY (JWJ88_01195).
sn-Glycero-3-phosphoethanolamine => Ethanolamine + sn-Glycerol 3-phosphate. sn-Glycero-3-phosphoethanolamine + H2O <=> Ethanolamine + sn-Glycerol 3-phosphate (R01470, EC 3.1.4.46). Catalysed by glycerophosphoryl diester phosphodiesterase: JWJ88_12200.
CDP-diacylglycerol => Phosphatidylglycerophosphate. CDP-diacylglycerol + sn-Glycerol 3-phosphate <=> CMP + Phosphatidylglycerophosphate (R01801, EC 2.7.8.5). Catalysed by CDP-diacylglycerol---glycerol-3-phosphate 3-phosphatidyltransferase: pgsA (JWJ88_08985).
Phosphatidylglycerophosphate => Phosphatidylglycerol. Phosphatidylglycerophosphate + H2O <=> Phosphatidylglycerol + Orthophosphate (R02029, EC 3.1.3.27). Catalysed by phosphatidylglycerophosphatase A: JWJ88_16775.
Phosphatidylglycerol => Cardiolipin. 2 Phosphatidylglycerol <=> Cardiolipin + Glycerol (R07390, EC 2.7.8.-). Catalysed by cardiolipin synthase A/B: cls (JWJ88_06565).
CDP-diacylglycerol => Phosphatidylcholine. CDP-diacylglycerol + Choline <=> CMP + Phosphatidylcholine (R05794, EC 2.7.8.24). Catalysed by phosphatidylcholine synthase: JWJ88_07265.

## Other genes on the map
JWJ88_04270: alpha/beta hydrolase [K01048; EC 3.1.1.5]

## Modules complete in this genome
Phosphatidylcholine (PC) biosynthesis, PE => PC (M00091)
Phosphatidylethanolamine (PE) biosynthesis, PA => PS => PE (M00093)
